Organism: Sporolactobacillus terrae DRG1, genome GCF_004014985.1 (Bacilli); 6 of 37 orthologous groups of one pathway present.

- FlgN, Flagellar biosynthesis/type III secretory pathway chaperone FlgN (COG3418): C0679_RS04430 (WP_028977752.1, 163 aa)
- MltE, Lytic murein transglycosylase or regulatory protein (may contain LysM/invasin domain), includes type III secretion system proteins IagB/IpgF/YsaH (COG0741): C0679_RS05560 (WP_028984001.1, 199 aa), C0679_RS05715 (WP_037582028.1, 231 aa)
- SctL, Flagellar biosynthesis/Type III secretion system stator protein FliH/YscL/OrgB/HrpE, SctL family (COG1317): C0679_RS06590 (WP_028983002.1, 253 aa)
- SctN, Flagellar biosynthesis/Type III secretion system ATPase FliI/YscN/InvC/EscN, SctN family (COG1157): C0679_RS06595 (WP_028977952.1, 441 aa)
- SctQ, Flagellar biosynthesis/Type III secretion system protein FliN/YscQ/SpaO/HrcQ, SctQ family (COG1886): C0679_RS06645 (WP_028977962.1, 390 aa)
- YlqH, Type III secretion system substrate exporter, FlhB-like (COG2257): C0679_RS06540 (WP_028977941.1, 94 aa)
Not found in this genome: LcrH (COG6021), LcrQ (COG6030), SctA (COG6009), SctB (COG6010), SctD (COG6011), SctE (COG5613), SctF (COG6012), SctG (COG3126), SctI (COG6013), SctJ (COG4669), SctK (COG6014), SctO (COG6015), SctP (COG6016), SctR (COG4790), SctS (COG4794), SctT (COG4791), SctU (COG4792), SctV (COG4789), SctW (COG6017), SycN (COG6023), TyeA (COG6024), YopE (COG6025), YopH (COG5599), YopM (COG4886), YopP (COG6026), YopR (COG6028), YopT (COG6029), YscB (COG6020), YscE (COG6019), YscG (COG6018), YscX (COG6022)

Pathway or system: Type III secretion system.
